MDM4
Organism: Homo sapiens
Modification: phosphorylation
Evidence: text mining, prediction, high-throughput screens or automatic expansion of pathway diagrams; not curated as such by hand; the effect may be indirect
Protein name: Protein Mdm4

Proteins and sites reported downstream:
1. CTNNB1: Ser45 [REACH; PMID 32511789]
2. MDM2: Ser166 [REACH; PMID 26993775]; Ser186 [REACH; PMID 26993775]
3. TP53: Ser46 [REACH, Sparser; PMID 24177747, 25961923, 27019364, 28035068]; Ser314 [Sparser; PMID 32706867]